Organism: Physcomitrium patens
Source: MapMan bin assignment (PLAZA 5.0)

Genes assigned to this bin (1):
- LOC112293662 (delta(14)-sterol reductase)

MapMan bin: Lipid metabolism > phytosterol biosynthesis > plant sterol pathway > sterol delta14 reductase
Identifier: 5.5.1.3
Parent bin: Lipid metabolism > phytosterol biosynthesis > plant sterol pathway
